Organism: Gracilibacillus salitolerans SCU50, genome GCF_009650095.1 (Bacilli); 21 of 21 orthologous groups of one pathway present.

- RpsA, Ribosomal protein S1 (COG0539): GI584_RS12520 (WP_100360346.1, 381 aa)
- RpsB, Ribosomal protein S2 (COG0052): GI584_RS11205 (WP_100360597.1, 250 aa)
- RpsC, Ribosomal protein S3 (COG0092): GI584_RS00955 (WP_100362618.1, 213 aa)
- RpsD, Ribosomal protein S4 or related protein (COG0522): GI584_RS15295 (WP_100359905.1, 200 aa)
- RpsE, Ribosomal protein S5 (COG0098): GI584_RS01010 (WP_026287404.1, 167 aa)
- RpsF, Ribosomal protein S6 (COG0360): GI584_RS23645 (WP_100358426.1, 96 aa)
- RpsG, Ribosomal protein S7 (COG0049): GI584_RS00900 (WP_100362628.1, 156 aa)
- RpsH, Ribosomal protein S8 (COG0096): GI584_RS00995 (WP_100362613.1, 132 aa)
- RpsI, Ribosomal protein S9 (COG0103): GI584_RS01095 (WP_100362596.1, 130 aa)
- RpsJ, Ribosomal protein S10 (COG0051): GI584_RS00920 (WP_018934210.1, 102 aa)
- RpsK, Ribosomal protein S11 (COG0100): GI584_RS01055 (WP_100362604.1, 129 aa)
- RpsL, Ribosomal protein S12 (COG0048): GI584_RS00895 (WP_100362629.1, 137 aa)
- RpsM, Ribosomal protein S13 (COG0099): GI584_RS01050 (WP_100362605.1, 121 aa)
- RpsN, Ribosomal protein S14 (COG0199): GI584_RS00990 (WP_091486108.1, 61 aa), GI584_RS01755 (WP_153790028.1, 89 aa)
- RpsO, Ribosomal protein S15P/S13E (COG0184): GI584_RS11300 (WP_100360578.1, 89 aa)
- RpsP, Ribosomal protein S16 (COG0228): GI584_RS10935 (WP_100360649.1, 89 aa)
- RpsQ, Ribosomal protein S17 (COG0186): GI584_RS00970 (WP_100362616.1, 87 aa)
- RpsR, Ribosomal protein S18 (COG0238): GI584_RS23635 (WP_153792865.1, 76 aa)
- RpsS, Ribosomal protein S19 (COG0185): GI584_RS00945 (WP_100362620.1, 92 aa)
- RpsT, Ribosomal protein S20 (COG0268): GI584_RS13475 (WP_100360172.1, 88 aa)
- RpsU, Ribosomal protein S21 (COG0828): GI584_RS13410 (WP_018931586.1, 58 aa)

Pathway or system: Ribosome 30S subunit.
